# Secondary metabolism > terpenoids > mevalonate pathway > 3-hydroxy-3-methylglutaryl-CoA synthase

Organism: Daucus carota
Source: MapMan bin assignment (PLAZA 5.0)

Genes assigned to this bin (1):
- DCAR_005674

Identifier: 9.1.1.2
Parent bin: Secondary metabolism > terpenoids > mevalonate pathway
